Xylene degradation - Ligilactobacillus salivarius CECT 5713
KEGG pathway lsi00622
Organism: Ligilactobacillus salivarius CECT 5713 (Prokaryotes > Bacteria > Bacilli > Ligilactobacillus)
Derived from the reference map by orthology, which does not show that the pathway is active here.
Class: Metabolism > Xenobiotics biodegradation and metabolism

Reactions
  4-Methylbenzyl alcohol => p-Tolualdehyde. 4-Methylbenzyl alcohol + NAD+ <=> p-Tolualdehyde + NADH + H+ (R05282, EC 1.1.1.90). Catalysed by aryl-alcohol dehydrogenase: adhC (HN6_01525).
  2-Methylbenzyl alcohol => 2-Methylbenzaldehyde. 2-Methylbenzyl alcohol + NAD+ <=> 2-Methylbenzaldehyde + NADH + H+ (R05348, EC 1.1.1.90). Catalysed by aryl-alcohol dehydrogenase: adhC.
  3-Methylbenzyl alcohol => 3-Methylbenzaldehyde. 3-Methylbenzyl alcohol + NAD+ <=> 3-Methylbenzaldehyde + NADH + H+ (R05347, EC 1.1.1.90). Catalysed by aryl-alcohol dehydrogenase: adhC.
